NADH repair

Organism: Quercus suber
Source: CorkoakCyc enzyme list, placed on PMN pathways by enzyme name (computationally predicted pathway/genome database)

Reaction steps:
1. NADH + H2O => (R)-NADHX (RXN-12754; spontaneous)
2. (R)-NADHX => (S)-NADHX (EC 5.1.99.6; RXN-12752)
   enzyme: NADHX epimerase, encoded by LOC111983423, LOC111997060, LOC111987880
3. NADH + H2O => (S)-NADHX (RXN-12753; spontaneous)
4. ATP + (S)-NADHX => H+ + phosphate + NADH + ADP (EC 4.2.1.93; 4.2.1.93-RXN)
   enzyme: ATP-dependent NADH-hydrate dehydratase, encoded by LOC112021783, LOC112024045, LOC112026383
   follows step 2

Genes (6): LOC111983423, LOC111997060, LOC111987880, LOC112021783, LOC112024045, LOC112026383

Identifier: PWY-6938
Pathway class: Generation of Precursor Metabolites and Energy
Evidence in the reference record: computational

Summary (from the reference record of this pathway):
Studies in the 1950's have shown that glyceraldehyde 3-phosphate dehydrogenase slowly catalyzes the formation of a hydrated form of NADH, called NADHX, from NADH [PMID 13174589]. The equilibrium of this hydration reaction is in favor (100/1) of the hydrated form [PMID 3061454], making the reaction virtually irreversible. In addition, NADHX can be formed spontaneously from NADH under slightly acidic conditions.

NADHX and NADPHX are inhibitors of several dehydrogenases [PMID 9851831] and it is thus important to eliminate them. This is achieved by the enzyme ATP-dependent NAD(P)H-hydrate dehydratase which has been originally described from yeast [Meinhart56]. Upon identification of the yeast enzyme it was found that homologs are found in the overwhelming majority of eukaryotes and prokaryotes. The human and yeast enzymes also accept (S)-NADPHX, with higher maximal activity [PMID 21994945].

Since both (R)-NADHX and (S)-NADHX are formed, but ATP-dependent NAD(P)H-hydrate dehydratase can only accept the S-form, the R form needs to be epimerized to the S-form before it can converted back to NADH. This is achieved by the enzyme NADHX epimerase [PMID 21994945].

While the two enzymes are encoded by two different genes in yeast and humans, in Escherichia coli a single bifunctional protein (encoded by the YjeF gene) is responsible for catalyzing both reactions. However, that protein differs from the eukaryotic proteins by using ADP rather than ATP to drive the dehydration reaction [PMID 21994945].
